# Lipoic acid metabolism - Anaplasma centrale
KEGG pathway acn00785
Organism: Anaplasma centrale (Prokaryotes > Bacteria > Alphaproteobacteria > Anaplasma)
The steps and any description are KEGG's general ones. This genome's genes are matched to them by orthology.
Class: Metabolism > Metabolism of cofactors and vitamins

[Pyruvate oxidation, pyruvate => acetyl-CoA (module M00307, complete in this genome)]
(1) Pyruvate + Thiamin diphosphate => 2-(alpha-Hydroxyethyl)thiamine diphosphate. Pyruvate + Thiamin diphosphate <=> 2-(alpha-Hydroxyethyl)thiamine diphosphate + CO2 (R00014, EC 1.2.4.1). Catalysed by pyruvate dehydrogenase E1 component subunit alpha: pdhA (ACIS_01167); pyruvate dehydrogenase E1 component subunit beta: pdhB (ACIS_01197).
(2) 2-(alpha-Hydroxyethyl)thiamine diphosphate + Enzyme N6-(lipoyl)lysine <=> [Dihydrolipoyllysine-residue acetyltransferase] S-acetyldihydrolipoyllysine + Thiamin diphosphate (R03270, EC 1.2.4.1). Catalysed by pyruvate dehydrogenase E1 component subunit alpha: pdhA; pyruvate dehydrogenase E1 component subunit beta: pdhB.
(3) [Dihydrolipoyllysine-residue acetyltransferase] S-acetyldihydrolipoyllysine => Acetyl-CoA + Enzyme N6-(dihydrolipoyl)lysine. Acetyl-CoA + Enzyme N6-(dihydrolipoyl)lysine <=> CoA + [Dihydrolipoyllysine-residue acetyltransferase] S-acetyldihydrolipoyllysine (R02569, EC 2.3.1.12). Catalysed by pyruvate dehydrogenase E2 component (dihydrolipoyllysine-residue acetyltransferase): pdhC (ACIS_00204).
  Alternative to steps 1-3: Pyruvate => Acetyl-CoA. Pyruvate + CoA + NAD+ <=> Acetyl-CoA + CO2 + NADH + H+ (R00209, EC 1.2.1.104). Catalysed by pyruvate dehydrogenase E1 component subunit alpha: pdhA; pyruvate dehydrogenase E1 component subunit beta: pdhB; dihydrolipoyl dehydrogenase: lpdA (ACIS_00543), pdhD (ACIS_01074); pyruvate dehydrogenase E2 component (dihydrolipoyllysine-residue acetyltransferase): pdhC.
(4) Enzyme N6-(dihydrolipoyl)lysine <=> Enzyme N6-(lipoyl)lysine. Enzyme N6-(dihydrolipoyl)lysine + NAD+ <=> Enzyme N6-(lipoyl)lysine + NADH + H+ (R07618, EC 1.8.1.4). Catalysed by dihydrolipoyl dehydrogenase: lpdA, pdhD.

[Lipoic acid biosynthesis, plants and bacteria, octanoyl-ACP => dihydrolipoyl-E2/H (module M00881, complete in this genome)]
(1) Octanoyl-[acp] => [Lipoyl-carrier protein E2]-N6-octanoyl-L-lysine. Octanoyl-[acp] + Lipoyl-carrier protein E2 <=> [Lipoyl-carrier protein E2]-N6-octanoyl-L-lysine + Acyl-carrier protein (R12427, EC 2.3.1.181). Catalysed by lipoyl(octanoyl) transferase: lipB (ACIS_00397).
(2) [Lipoyl-carrier protein E2]-N6-octanoyl-L-lysine => Enzyme N6-(dihydrolipoyl)lysine. [Lipoyl-carrier protein E2]-N6-octanoyl-L-lysine + [Fe-S] cluster scaffold protein carrying a [4Fe-4S]2+ cluster + 2 S-Adenosyl-L-methionine + 2 Reduced [2Fe-2S] ferredoxin + 8 H+ <=> Enzyme N6-(dihydrolipoyl)lysine + [Fe-S] cluster scaffold protein + 2 Hydrogen sulfide + 4 Fe2+ + 2 L-Methionine + 2 5'-Deoxyadenosine + 2 Oxidized [2Fe-2S] ferredoxin (R12423, EC 2.8.1.8). Catalysed by lipoyl synthase: lipA (ACIS_00515).
(3) From the substrate of step 1: Octanoyl-[acp] => [Glycine cleavage system H]-N6-octanoyl-L-lysine. Octanoyl-[acp] + Glycine cleavage system H <=> [Glycine cleavage system H]-N6-octanoyl-L-lysine + Acyl-carrier protein (R12428, EC 2.3.1.181). Catalysed by lipoyl(octanoyl) transferase: lipB.
(4) [Glycine cleavage system H]-N6-octanoyl-L-lysine => Dihydrolipoylprotein. [Glycine cleavage system H]-N6-octanoyl-L-lysine + [Fe-S] cluster scaffold protein carrying a [4Fe-4S]2+ cluster + 2 S-Adenosyl-L-methionine + 2 Reduced [2Fe-2S] ferredoxin + 8 H+ <=> Dihydrolipoylprotein + [Fe-S] cluster scaffold protein + 2 Hydrogen sulfide + 4 Fe2+ + 2 L-Methionine + 2 5'-Deoxyadenosine + 2 Oxidized [2Fe-2S] ferredoxin (R12424, EC 2.8.1.8). Catalysed by lipoyl synthase: lipA.

[Further reactions]
  Dihydrolipoylprotein <=> Lipoylprotein. Dihydrolipoylprotein + NAD+ <=> Lipoylprotein + NADH + H+ (R03815, EC 1.8.1.4). Catalysed by dihydrolipoyl dehydrogenase: lpdA, pdhD.
  2-Oxoglutarate + Thiamin diphosphate => 3-Carboxy-1-hydroxypropyl-ThPP. 2-Oxoglutarate + Thiamin diphosphate <=> 3-Carboxy-1-hydroxypropyl-ThPP + CO2 (R00621, EC 1.2.4.2). Catalysed by 2-oxoglutarate dehydrogenase E1 component: sucA (ACIS_00895).
  3-Carboxy-1-hydroxypropyl-ThPP + Enzyme N6-(lipoyl)lysine <=> [Dihydrolipoyllysine-residue succinyltransferase] S-succinyldihydrolipoyllysine + Thiamin diphosphate (R03316, EC 1.2.4.2). Catalysed by 2-oxoglutarate dehydrogenase E1 component: sucA.
  [Dihydrolipoyllysine-residue succinyltransferase] S-glutaryldihydrolipoyllysine => Enzyme N6-(dihydrolipoyl)lysine + Glutaryl-CoA. Glutaryl-CoA + Enzyme N6-(dihydrolipoyl)lysine <=> CoA + [Dihydrolipoyllysine-residue succinyltransferase] S-glutaryldihydrolipoyllysine (R02571, EC 2.3.1.61). Catalysed by 2-oxoglutarate dehydrogenase E2 component (dihydrolipoamide succinyltransferase): ACIS_00275.
  [Dihydrolipoyllysine-residue succinyltransferase] S-succinyldihydrolipoyllysine => Succinyl-CoA + Enzyme N6-(dihydrolipoyl)lysine. Succinyl-CoA + Enzyme N6-(dihydrolipoyl)lysine <=> CoA + [Dihydrolipoyllysine-residue succinyltransferase] S-succinyldihydrolipoyllysine (R02570, EC 2.3.1.61). Catalysed by 2-oxoglutarate dehydrogenase E2 component (dihydrolipoamide succinyltransferase): ACIS_00275.

[Modules complete in this genome]
  Pyruvate oxidation, pyruvate => acetyl-CoA (M00307)
  Lipoic acid biosynthesis, plants and bacteria, octanoyl-ACP => dihydrolipoyl-E2/H (M00881)
